N(7)-methylguanine-tRNA biosynthesis in Thermosulfurimonas marina

Class: tRNA modification. Proteins placed by automatic annotation (unreviewed entries).

Member: tRNA (guanine(46)-N(7))-methyltransferase (EC 2.1.1.33). Genes: trmB (FVE67_00860, A0A6H1WQJ2)
  guanosine(46) in tRNA + S-adenosyl-L-methionine = N(7)-methylguanosine(46) in tRNA + S-adenosyl-L-homocysteine [RHEA:42708]
